Isopentenyl diphosphate biosynthesis via DXP pathway in Aeromicrobium flavum

Class: Isoprenoid biosynthesis. Proteins placed by automatic annotation (unreviewed entries).

Sub-pathway: isopentenyl diphosphate from 1-deoxy-D-xylulose 5-phosphate
Step 1 of 6: 1-deoxy-D-xylulose-5-phosphate reductoisomerase (EC 1.1.1.267). Genes: dxr (AFL01nite_22400, A0A512HWT9)
  2-C-methyl-D-erythritol 4-phosphate + NADP(+) = 1-deoxy-D-xylulose 5-phosphate + NADPH + H(+) [RHEA:13717]
Step 2 of 6: 2-C-methyl-D-erythritol 4-phosphate cytidylyltransferase (EC 2.7.7.60). Genes: ispD (AFL01nite_20580, A0A512HWB4)
  2-C-methyl-D-erythritol 4-phosphate + CTP + H(+) = 4-CDP-2-C-methyl-D-erythritol + diphosphate [RHEA:13429]
Step 3 of 6: 4-(cytidine 5'-diphospho)-2-C-methyl-D-erythritol kinase (EC 2.7.1.148). Genes: ispE (AFL01nite_21200, A0A512HWH0)
  4-CDP-2-C-methyl-D-erythritol + ATP = 4-CDP-2-C-methyl-D-erythritol 2-phosphate + ADP + H(+) [RHEA:18437]
Step 4 of 6: 2-C-methyl-D-erythritol 2,4-cyclodiphosphate synthase (EC 4.6.1.12). Genes: ispF (AFL01nite_09620, A0A512HTA1)
  4-CDP-2-C-methyl-D-erythritol 2-phosphate = 2-C-methyl-D-erythritol 2,4-cyclic diphosphate + CMP [RHEA:23864]
Step 5 of 6: (E)-4-hydroxy-3-methylbut-2-enyl-diphosphate synthase (flavodoxin) (EC 1.17.7.3). Genes: gcpE (AFL01nite_22420, A0A512HWV0)
  (2E)-4-hydroxy-3-methylbut-2-enyl diphosphate + oxidized [flavodoxin] + H2O + 2 H(+) = 2-C-methyl-D-erythritol 2,4-cyclic diphosphate + reduced [flavodoxin] [RHEA:43604]
Step 6 of 6: 4-hydroxy-3-methylbut-2-enyl diphosphate reductase (EC 1.17.7.4). Genes: ispH (AFL01nite_19120, A0A512HVY1)
  isopentenyl diphosphate + 2 oxidized [2Fe-2S]-[ferredoxin] + H2O = (2E)-4-hydroxy-3-methylbut-2-enyl diphosphate + 2 reduced [2Fe-2S]-[ferredoxin] + 2 H(+) [RHEA:24488]
  dimethylallyl diphosphate + 2 oxidized [2Fe-2S]-[ferredoxin] + H2O = (2E)-4-hydroxy-3-methylbut-2-enyl diphosphate + 2 reduced [2Fe-2S]-[ferredoxin] + 2 H(+) [RHEA:24825]
